A KEGG organism pathway
Organism: Eleginops maclovinus (Patagonian blennie) (Eukaryotes > Animals > Fishes > other Teleostei)
Derived from the reference map by orthology, which does not show that the pathway is active here.

## Genes
* cdk7 (134874261): cyclin-dependent kinase 7 [K02202; EC 2.7.11.22, 2.7.11.23]
* pole (134873028): LOW QUALITY PROTEIN: DNA polymerase epsilon catalytic subunit A [K02324; EC 2.7.7.7]
* pole2 (134881612): DNA polymerase epsilon subunit 2 [K02325; EC 2.7.7.7]
* pole3 (134863812): DNA polymerase epsilon subunit 3 [K02326; EC 2.7.7.7]
* pold1 (134877914): DNA polymerase delta catalytic subunit [K02327; EC 2.7.7.7]
* pold2 (134873397): DNA polymerase delta subunit 2 [K02328]
* polr2a (134875705): DNA-directed RNA polymerase II subunit RPB1 [K03006; EC 2.7.7.6]
* polr2l (134862946): DNA-directed RNA polymerases I, II, and III subunit RPABC5 [K03007]
* polr2j (134882957): DNA-directed RNA polymerase II subunit RPB11 [K03008]
* polr2k (134874715): DNA-directed RNA polymerases I, II, and III subunit RPABC4 [K03009]
* polr2b (134863405): DNA-directed RNA polymerase II subunit RPB2 [K03010; EC 2.7.7.6]
* polr2c (134873999): DNA-directed RNA polymerase II subunit RPB3 [K03011]
* polr2d (134880168): DNA-directed RNA polymerase II subunit RPB4 [K03012]
* polr2eb (134869265): DNA-directed RNA polymerases I, II, and III subunit RPABC1 [K03013]
* polr2f (134878251): DNA-directed RNA polymerases I, II, and III subunit RPABC2 [K03014]
* polr2g (134859392): DNA-directed RNA polymerase II subunit RPB7 [K03015]
* polr2h (134869674): DNA-directed RNA polymerases I, II, and III subunit RPABC3 [K03016]
* polr2i (134880336): DNA-directed RNA polymerase II subunit RPB9 [K03017]
* gtf2h1 (134877183): transcription initiation factor TFIIH subunit 1 [K03141]
* gtf2h2 (134873164): transcription initiation factor TFIIH subunit 2 [K03142]
* gtf2h4 (134874661): transcription initiation factor TFIIH subunit 4 [K03144]
* pold3 (134865437): DNA polymerase delta subunit 3 [K03504]
* pold4 (134864245): DNA polymerase delta subunit 4 [K03505]
* pole4 (134869821): DNA polymerase epsilon subunit 4 [K03506; EC 2.7.7.7]
* rbx1 (134878110): E3 ubiquitin-protein ligase RBX1 [K03868; EC 2.3.2.32]
* pcna (134874052): proliferating cell nuclear antigen [K04802]
* ccnh (134873657): cyclin H [K06634]
* 134870743: replication protein A 70 kDa DNA-binding subunit-like [K07466]
* rpa1 (134880538): replication protein A 70 kDa DNA-binding subunit [K07466]
* ddb2 (134873103): DNA damage-binding protein 2 [K10140]
* ercc8 (134873582): DNA excision repair protein ERCC-8 [K10570]
* cul4b (134860079): cullin-4B [K10609]
* cul4a (134863371): LOW QUALITY PROTEIN: cullin-4A [K10609]
* ddb1 (134863385): DNA damage-binding protein 1 [K10610]
* rpa2 (134861444): replication factor A2 [K10739]
* 134874645: replication factor A2 [K10739]
* rpa3 (134874897): replication factor A3 [K10740]
* lig1 (134865484): DNA ligase 1 [K10747; EC 6.5.1.1, 6.5.1.6, 6.5.1.7]
* rfc1 (134864728): replication factor C subunit 1 [K10754]
* rfc4 (134869812): replication factor C subunit 4 [K10755]
* rfc2 (134877753): replication factor C subunit 2 [K10755]
* rfc3 (134872629): replication factor C subunit 3 [K10756]
* rfc5 (134872908): replication factor C subunit 5 [K10756]
* xpc (134871941): xeroderma pigmentosum group C-complementing protein [K10838]
* rad23b (134868438): UV excision repair protein RAD23 [K10839]
* rad23ab (134869286): UV excision repair protein RAD23 [K10839]
* rad23aa (134878313): UV excision repair protein RAD23 [K10839]
* cetn2 (134859309): uncharacterized protein cetn2 [K10840]
* cetn4 (134860375): uncharacterized protein cetn4 [K10840]
* ercc6 (134858466): LOW QUALITY PROTEIN: DNA excision repair protein ERCC-6 [K10841]
* mnat1 (134881275): CDK-activating kinase assembly factor MAT1 [K10842]
* ercc3 (134863749): general transcription and DNA repair factor IIH helicase subunit XPB [K10843; EC 5.6.2.4]
* ercc2 (134880732): general transcription and DNA repair factor IIH helicase subunit XPD [K10844; EC 5.6.2.3]
* gtf2h5 (134876814): TFIIH basal transcription factor complex TTD-A subunit [K10845]
* ercc5 (134862918): DNA excision repair protein ERCC-5 [K10846]
* xpa (134864172): DNA-repair protein complementing XP-A cells [K10847]
* ercc4 (134870386): DNA excision repair protein ERCC-4 [K10848; EC 3.1.-.-]
* ercc1 (134867019): DNA excision repair protein ERCC-1 [K10849]
* polr2m (134863344): DNA-directed RNA polymerase II subunit GRINL1A [K21987]
* uvssa (134859657): UV-stimulated scaffold protein A [K23720]

This pathway is Nucleotide excision repair - Eleginops maclovinus (Patagonian blennie).
KEGG pathway emac03420
Class: Genetic Information Processing > Replication and repair

Nucleotide excision repair (NER) is a mechanism to recognize and repair bulky DNA damage caused by compounds, environmental carcinogens, and exposure to UV-light. In humans hereditary defects in the NER pathway are linked to at least three diseases: xeroderma pigmentosum (XP), Cockayne syndrome (CS), and trichothiodystrophy (TTD). The repair of damaged DNA involves at least 30 polypeptides within two different sub-pathways of NER known as transcription-coupled repair (TCR-NER) and global genome repair (GGR-NER). TCR refers to the expedited repair of lesions located in the actively transcribed strand of genes by RNA polymerase II (RNAP II). In GGR-NER the first step of damage recognition involves XPC-hHR23B complex together with XPE complex (in prokaryotes, uvrAB complex). The following steps of GGR-NER and TCR-NER are similar.
